A KEGG organism pathway
Organism: Hymenobacter nivis (Prokaryotes > Bacteria > Bacteroidota > Hymenobacter)
Genes are placed on KEGG's reference pathway by orthology. The organism may not use every step.
Only part of this genome's gene assignments is listed here.

[Reactions]
- Se-Methyl-L-selenocysteine => Methaneselenol. Se-Methyl-L-selenocysteine + H2O <=> Pyruvate + Ammonia + Methaneselenol (R09366, EC 4.4.1.1). Catalysed by cystathionine gamma-lyase: DDQ68_11665.
- L-Selenomethionine => Methaneselenol. L-Selenomethionine + H2O <=> Methaneselenol + Ammonia + 2-Oxobutanoate (R04770, EC 4.4.1.1). Catalysed by cystathionine gamma-lyase: DDQ68_11665.
- L-Selenomethionine => Selenomethionyl-tRNA(Met). ATP + L-Selenomethionine + tRNA(Met) <=> AMP + Diphosphate + Selenomethionyl-tRNA(Met) (R04773, EC 6.1.1.10). Catalysed by methionyl-tRNA synthetase: DDQ68_19780.

This pathway is Selenocompound metabolism - Hymenobacter nivis.
KEGG pathway hnv00450
Class: Metabolism > Metabolism of other amino acids
